EMBL GEMs Kangiella koreensis DSM 16069: Transport, extracellular
Organism: Kangiella koreensis DSM 16069
20 reactions and 17 genes.
The model file names no subsystems; reactions are grouped by the subsystem or pathway that their identifiers have in BiGG, VMH, KEGG or MetaCyc, so a group may be only a fragment of its pathway.

1. Acetaldehyde reversible transport
   Acetaldehyde [extracellular space] <=> Acetaldehyde [cytosol]
   Genes: none (spontaneous)

2. L alanine reversible transport via proton symport
   L-Alanine [extracellular space] + H+ [extracellular space] <=> L-Alanine [cytosol] + H+ [cytosol]
   Genes: WP_012801335.1

3. Alanine-Sodium symporter
   L-Alanine [extracellular space] + Sodium [extracellular space] => L-Alanine [cytosol] + Sodium [cytosol]
   Genes: WP_012801335.1

4. Benzoate transport (diffusion)
   Benzoate [extracellular space] <=> Benzoate [cytosol]
   Genes: none (spontaneous)

5. Choline transport via proton symport
   Choline [extracellular space] + H+ [extracellular space] <=> Choline [cytosol] + H+ [cytosol]

6. CO2 transporter via diffusion
   CO2 [extracellular space] <=> CO2 [cytosol]
   Genes: none (spontaneous)

7. D lactate transport via proton symport
   H+ [extracellular space] + D-Lactate [extracellular space] <=> H+ [cytosol] + D-Lactate [cytosol]

8. Ethanolamine transport via diffusion  extracellular
   Ethanolamine [extracellular space] <=> Ethanolamine [cytosol]

9. Glycine reversible transport via proton symport
   Glycine [extracellular space] + H+ [extracellular space] <=> Glycine [cytosol] + H+ [cytosol]
   Genes: WP_012801335.1

10. H2O transport via diffusion
   H2O [extracellular space] <=> H2O [cytosol]
   Genes: none (spontaneous)

11. H2St
   Hydrogen sulfide [extracellular space] <=> Hydrogen sulfide [cytosol]
   Genes: none (spontaneous)

12. Potassium reversible transport  via proton symport
   H+ [extracellular space] + Potassium [extracellular space] => H+ [cytosol] + Potassium [cytosol]
   Genes: WP_015780791.1 or WP_015781635.1

13. Sodium proton antiporter  HNA is 11
   Sodium [cytosol] + H+ [extracellular space] => H+ [cytosol] + Sodium [extracellular space]
   Genes: WP_012800097.1 or WP_012800699.1 or WP_012800700.1 or WP_012800702.1 or WP_012800703.1 or WP_012800706.1 or WP_012801220.1 or WP_012801329.1

14. Ammonia reversible transport
   Ammonium [extracellular space] <=> Ammonium [cytosol]
   Genes: none (spontaneous)

15. O2 transport  diffusion
   O2 [extracellular space] <=> O2 [cytosol]
   Genes: none (spontaneous)

16. Phosphate reversible transport via symport
   H+ [extracellular space] + Phosphate [extracellular space] <=> H+ [cytosol] + Phosphate [cytosol]
   Genes: WP_015780942.1 or WP_015781167.1

17. Na+/Proline-L symporter
   Sodium [extracellular space] + L-Proline [extracellular space] => Sodium [cytosol] + L-Proline [cytosol]
   Genes: WP_012800250.1 or WP_012800751.1

18. Putrescine/ornithine antiporter
   Ornithine [cytosol] + Putrescine [extracellular space] <=> Putrescine [cytosol] + Ornithine [extracellular space]
   Genes: WP_012801164.1

19. SO4t4 2
   2 Sodium [extracellular space] + Sulfate [extracellular space] => 2 Sodium [cytosol] + Sulfate [cytosol]
   Genes: WP_015781526.1

20. Xanthosine transport in via proton symport
   H+ [extracellular space] + Xanthosine [extracellular space] <=> H+ [cytosol] + Xanthosine [cytosol]